Heme O biosynthesis in Brevibacterium picturae

Class: Porphyrin-containing compound metabolism. Proteins placed by automatic annotation (unreviewed entries).

Sub-pathway: heme O from protoheme
Step 1 of 1: heme o synthase (EC 2.5.1.141). Genes: ctaB (SAMN04489751_3872, A0A1H1XWE2)
  heme b + (2E,6E)-farnesyl diphosphate + H2O = Fe(II)-heme o + diphosphate [RHEA:28070]
